D-Amino acid metabolism - Cupriavidus oxalaticus
KEGG pathway cox00470
Organism: Cupriavidus oxalaticus (Prokaryotes > Bacteria > Betaproteobacteria > Cupriavidus)
Genes are placed on KEGG's reference pathway by orthology. The organism may not use every step.
Class: Metabolism > Metabolism of other amino acids

Reactions
  2,5-Dioxopentanoate => 2-Oxoglutarate. 2,5-Dioxopentanoate + NADP+ + H2O <=> 2-Oxoglutarate + NADPH + H+ (R00264, EC 1.2.1.26). Catalysed by 2,5-dioxopentanoate dehydrogenase: E0W60_07015, E0W60_06685.
  D-Ornithine <=> 5-Amino-2-oxopentanoic acid. D-Ornithine + 2-Oxo acid <=> 5-Amino-2-oxopentanoic acid + D-Amino acid (R02459, EC 2.6.1.21). Catalysed by D-alanine transaminase: E0W60_21945.
  D-Arginine <=> 5-Guanidino-2-oxopentanoate. D-Arginine + 2-Oxo acid <=> 5-Guanidino-2-oxopentanoate + D-Amino acid (R02924, EC 2.6.1.21). Catalysed by D-alanine transaminase: E0W60_21945.
  L-Arginine <=> D-Arginine (R00567, EC 5.1.1.10). Catalysed by amino-acid racemase: E0W60_09785.
  L-Alanine <=> D-Alanine (R00401, EC 5.1.1.1). Catalysed by alanine racemase: alr (E0W60_20220).
  D-Alanine <=> Pyruvate. D-Alanine + 2-Oxoglutarate <=> Pyruvate + D-Glutamate (R01148, EC 2.6.1.21). Catalysed by D-alanine transaminase: E0W60_21945.
  D-Alanine => D-Alanyl-D-alanine. ATP + 2 D-Alanine <=> ADP + Orthophosphate + D-Alanyl-D-alanine (R01150, EC 6.3.2.4). Catalysed by D-alanine-D-alanine ligase: E0W60_25415.
  D-Alanine <=> Pyruvate. D-Amino acid + Pyruvate <=> 2-Oxo acid + D-Alanine (R01344, EC 2.6.1.21). Catalysed by D-alanine transaminase: E0W60_21945.
  L-Glutamine <=> D-Glutamine (R00579, EC 5.1.1.10). Catalysed by amino-acid racemase: E0W60_09785.
  D-Glutamine => D-Glutamate. D-Glutamine + H2O <=> D-Glutamate + Ammonia (R01579, EC 3.5.1.38). Catalysed by glutamin-(asparagin-)ase: E0W60_19255, E0W60_32055.
  D-Glutamate => UDP-N-acetylmuramoyl-L-alanyl-D-glutamate. ATP + UDP-N-acetylmuramoyl-L-alanine + D-Glutamate <=> ADP + Orthophosphate + UDP-N-acetylmuramoyl-L-alanyl-D-glutamate (R02783, EC 6.3.2.9). Catalysed by UDP-N-acetylmuramoylalanine--D-glutamate ligase: E0W60_25435.
  L-Glutamate <=> D-Glutamate (R00260, EC 5.1.1.3). Catalysed by glutamate racemase: E0W60_21985.
  L-Serine <=> D-Serine (R00589, EC 5.1.1.10). Catalysed by amino-acid racemase: E0W60_09785.
  D-Serine <=> Pyruvate. D-Serine <=> Pyruvate + Ammonia (R00221, EC 4.3.1.18). Catalysed by D-serine dehydratase: E0W60_00235.
  L-Ornithine <=> D-Ornithine (R00672, EC 5.1.1.10). Catalysed by amino-acid racemase: E0W60_09785.
  D-Phenylalanine => Phenylpyruvate. D-Phenylalanine + H2O + Quinone <=> Phenylpyruvate + Ammonia + Hydroquinone (R01374, EC 1.4.5.1). Catalysed by D-amino-acid dehydrogenase: E0W60_07520, E0W60_29165, E0W60_17345, E0W60_35220, E0W60_14375, E0W60_14580.
  D-Phenylalanine <=> Phenylpyruvate. D-Phenylalanine + 2-Oxoglutarate <=> Phenylpyruvate + D-Glutamate (R01582, EC 2.6.1.21). Catalysed by D-alanine transaminase: E0W60_21945.
  L-Cysteine <=> D-Cysteine (R00903, EC 5.1.1.10). Catalysed by amino-acid racemase: E0W60_09785.
  D-Threonine <=> Acetaldehyde + Glycine. D-Threonine <=> Glycine + Acetaldehyde (R08195, EC 4.1.2.42). Catalysed by D-threonine aldolase: E0W60_02755.
  LL-2,6-Diaminoheptanedioate <=> meso-2,6-Diaminoheptanedioate (R02735, EC 5.1.1.7). Catalysed by diaminopimelate epimerase: E0W60_11725.
  meso-2,6-Diaminoheptanedioate => L-Lysine. meso-2,6-Diaminoheptanedioate <=> L-Lysine + CO2 (R00451, EC 4.1.1.20). Catalysed by diaminopimelate decarboxylase: lysA (E0W60_26380).
  L-Lysine <=> D-Lysine (R00460, EC 5.1.1.10). Catalysed by amino-acid racemase: E0W60_09785.
  D-Lysine => 6-Amino-2-oxohexanoate. D-Lysine + 2-Oxo acid <=> 6-Amino-2-oxohexanoate + D-Amino acid (R02851, EC 2.6.1.21). Catalysed by D-alanine transaminase: E0W60_21945.
